Pectin degradation in Sphaerisporangium rubeum

Class: Glycan metabolism. Proteins placed by automatic annotation (unreviewed entries).

Sub-pathway: 2-dehydro-3-deoxy-D-gluconate from pectin
Step 1 of 5: pectinesterase (EC 3.1.1.11). Genes: BJ992_001438 (A0A7X0M596)
  [(1->4)-alpha-D-galacturonosyl methyl ester](n) + n H2O = [(1->4)-alpha-D-galacturonosyl](n) + n methanol + n H(+) [RHEA:22380]
